Predicted complex APBB3-APLP1-RHOBTB1-RHOBTB2
Organism: Homo sapiens
Complex Portal accession: CPX-16196

Components:
- RHOBTB1 (Rho-related BTB domain-containing protein 1, UniProt O94844)
- APBB3 (Amyloid-beta A4 precursor protein-binding family B member 3, UniProt O95704)
- APLP1 (Amyloid beta precursor like protein 1, UniProt P51693)
- RHOBTB2 (Rho-related BTB domain-containing protein 2, UniProt Q9BYZ6)

hu.MAP: huMAP3_10887.1
Evidence: machine learning method evidence used in automatic assertion (ECO:0008004)